Receptor: Pag.B06G002372.1.v3.1
Organism: Populus alba x Populus glandulosa

Ligands in cell-cell communication lists:
Pag.A08G001129.2.v3.1: listed by PlantPhoneDB; from orthologs
Pag.A08G001129.3.v3.1: listed by PlantPhoneDB; from orthologs
Pag.B08G001074.4.v3.1: listed by PlantPhoneDB; from orthologs